Alanine and aspartate metabolism in Eggerthella lenta 22C
Subsystem of AGORA2 Eggerthella lenta 22C, a genome-scale metabolic model of Eggerthella lenta 22C, version 2.01. It holds 6 reactions and 12 genes.

- L-alanine <=> D-alanine in the cytosol. Alanine Racemase (EC 5.1.1.1), encoded by Eggerthella_lenta_22C.CDS.1775_CDS or Eggerthella_lenta_22C.CDS.1775.
- 2 D-alanine + ATP => ADP + D-Alanyl-D-alanine + H+ + phosphate in the cytosol. D-alanine--D-alanine ligase (EC 6.3.2.4), no gene assigned.
- N-acetyl-L-aspartate(2-) + H2O => Acetate + L-aspartate in the cytosol. N-Acetyl-L-Aspartate Amidohydrolase (EC 3.5.1.15), encoded by Eggerthella_lenta_22C.CDS.1588 or Eggerthella_lenta_22C.CDS.2266_CDS or Eggerthella_lenta_22C.CDS.2266 or Eggerthella_lenta_22C.CDS.1588_CDS.
- L-aspartate + ATP + L-citrulline => AMP + N(omega)-(L-Arginino)succinate + H+ + Diphosphate in the cytosol. Argininosuccinate Synthase (EC 6.3.4.5), encoded by Eggerthella_lenta_22C.CDS.1155 or Eggerthella_lenta_22C.CDS.1155_CDS.
- N(omega)-(L-Arginino)succinate <=> L-arginine + Fumarate in the cytosol. Argininosuccinate Lyase (EC 4.3.2.1), encoded by Eggerthella_lenta_22C.CDS.1156_CDS or Eggerthella_lenta_22C.CDS.1156.
- 2-Oxoglutarate + L-aspartate <=> L-glutamate + Oxaloacetate in the cytosol. Aspartate Transaminase (EC 2.6.1.1), encoded by Eggerthella_lenta_22C.CDS.2292_CDS or Eggerthella_lenta_22C.CDS.2292.

Genes: Eggerthella_lenta_22C.CDS.1775_CDS, Eggerthella_lenta_22C.CDS.1775, Eggerthella_lenta_22C.CDS.1156_CDS, Eggerthella_lenta_22C.CDS.1156, Eggerthella_lenta_22C.CDS.1155, Eggerthella_lenta_22C.CDS.1155_CDS, Eggerthella_lenta_22C.CDS.2292_CDS, Eggerthella_lenta_22C.CDS.2292, Eggerthella_lenta_22C.CDS.1588, Eggerthella_lenta_22C.CDS.2266_CDS, Eggerthella_lenta_22C.CDS.2266, Eggerthella_lenta_22C.CDS.1588_CDS